Organism: Spirodela polyrhiza
Source: MapMan bin assignment (MapMan store resource 545)

Heavy chain (2):
spipo23g0037500, spipo22g0031500

Light chain (2):
spipo11g0052000, spipo16g0034200

MapMan bin: Vesicle trafficking > multi-pathway trafficking regulation > clathrin coated vesicle (CCV) machinery > clathrin triskelion structure
Identifier: 22.5.1.1
Parent bin: Vesicle trafficking > multi-pathway trafficking regulation > clathrin coated vesicle (CCV) machinery
Child terms with annotated genes: Vesicle trafficking > multi-pathway trafficking regulation > clathrin coated vesicle (CCV) machinery > clathrin triskelion structure > heavy chain (2); Vesicle trafficking > multi-pathway trafficking regulation > clathrin coated vesicle (CCV) machinery > clathrin triskelion structure > light chain (2)
